L-tyrosine biosynthesis III

Organism: Carica papaya
Source: PapayaCyc enzyme list, placed on PMN pathways by enzyme name (computationally predicted pathway/genome database)

Identifier: PWY-6120
Pathway class: L-tyrosine Biosynthesis
Expected taxonomic range: Embryophyta; Fungi; Bacteria
References: PMID 12354106, 4206476, 4379953, 15171683, 2590341

Summary (from the reference record of this pathway):
General Background The three aromatic amino acids, L-tryptophan, L-tyrosine, and L-phenylalanine, derived from the common precursor chorismate, are constituents of proteins, and precursors of many plant secondary metabolites. Two steps are required for conversion of prephenate to L-tyrosine: a dehydrogenation/decarboxylation and a transamination. Two possible routes for this conversion are known. In the route described in tyrosine biosynthesis I the decarboxylation occurs first, resulting in the intermediate 4-hydroxyphenylpyruvate, followed by a transamination to L-tyrosine. In the second route, described here, transamination occurs first, resulting in formation of L-arogenate, which is subsequently decarboxylated to L-tyrosine. While the first route has been confirmed in many microorganisms, including E.coli and yeast, some other bacteria, including cyanobacteria, as well as many plants, employ the arogenate route [PMID 4206476, 3298985]. The two routes have been reported to co-exist in many microorganisms. In addition, the 4-hydroxyphenylpyruvate route cannot be completely ruled out for plants based on these facts: 1) early studies detected prephenate dehydrogenase activity in mung bean shoots [PMID 4379953]. 2) the Arabidopsis arogenate dehydrogenase TyrAAT2 presents a weak prephenate dehydrogenase activity [PMID 12354106], even though the high Km for prephenate and low specific activity of prephenate dehydrogenase reaction indicates the reaction is unlikely physiologically significant. Two types of arogenate dehydrogenase are known, that utilze either NADP+ or NAD+. These two types are described by the pathways tyrosine biosynthesis II and tyrosine biosynthesis III, respectively. About This Pathway The two key reactions in this pathway are catalyzed by the enzymes prephenate aminotransferase and arogenate dehydrogenase, respectively. Arogenate is the branch-point and the immediate precursor for the synthesis of both tyrosine and phenylalanine. Arogenate dehydrogenase is the key enzyme channeling arogenate towards tyrosine synthesis. Its activity is strongly feedback inhibited by tyrosine. The Arabidopsis arogenate dehydrogenase [PMID 12354106], as well as the enzyme from the cyanobacterium Synechocystis sp. PCC 6803 [PMID 15171683], are strictly NADP-dependent (see tyrosine biosynthesis II). The enzymes from maize and the actinobacterium Actinoplanes missouriensis [PMID 2590341] are strictly NAD-dependent.

Reaction steps:
1. chorismate => prephenate (EC 5.4.99.5; CHORISMATEMUT-RXN)
   enzyme: chorismate mutase, encoded by EVM.TU.SUPERCONTIG_1264.2, EVM.TU.SUPERCONTIG_127.32
2. prephenate + L-aspartate <=> L-arogenate + oxaloacetate (EC 2.6.1.78; PREPHENATE-ASP-TRANSAMINE-RXN)
   no enzyme is linked to this step in the database
3. prephenate + L-glutamate <=> L-arogenate + 2-oxoglutarate (EC 2.6.1.79; PREPHENATE-TRANSAMINE-RXN)
   no enzyme is linked to this step in the database
   follows step 1
4. L-arogenate + NAD+ => L-tyrosine + CO2 + NADH (EC 1.3.1.43; CYCLOHEXADIENYL-DEHYDROGENASE-RXN)
   enzyme: arogenate dehydrogenase, encoded by EVM.TU.SUPERCONTIG_277.10, EVM.TU.SUPERCONTIG_10.153, EVM.TU.SUPERCONTIG_10.155
   follows step 2

Genes (5): EVM.TU.SUPERCONTIG_1264.2, EVM.TU.SUPERCONTIG_127.32, EVM.TU.SUPERCONTIG_277.10, EVM.TU.SUPERCONTIG_10.153, EVM.TU.SUPERCONTIG_10.155
